Organism: Rattus norvegicus (translated from human by orthology)
Modification: phosphorylation
Evidence: text mining, prediction, high-throughput screens or automatic expansion of pathway diagrams; not curated as such by hand; the effect may be indirect

Proteins and sites reported downstream:
- Stat1: Tyr701 [REACH; PMID 28471454]

Upstream protein: Pias2